Organism: Phyllostachys edulis
Source: MosobambooCyc enzyme list, placed on PMN pathways by enzyme name (computationally predicted pathway/genome database)

Reaction steps:
1. aldehydo-D-ribose 5-phosphate + D-glyceraldehyde 3-phosphate + L-glutamine => H+ + pyridoxal 5'-phosphate + L-glutamate + phosphate + 3 H2O (EC 4.3.3.6)
   enzyme: pyridoxal 5'-phosphate synthase, encoded by PH02Gene50065, PH02Gene14641, PH02Gene10261, PH02Gene26907, PH02Gene41458, PH02Gene17420, PH02Gene22333, PH02Gene32761, PH02Gene46762, PH02Gene18706, PH02Gene51364, PH02Gene19050, PH02Gene50517

Genes (13): PH02Gene50065, PH02Gene14641, PH02Gene10261, PH02Gene26907, PH02Gene41458, PH02Gene17420, PH02Gene22333, PH02Gene32761, PH02Gene46762, PH02Gene18706, PH02Gene51364, PH02Gene19050, PH02Gene50517

Pathway name: pyridoxal 5'-phosphate biosynthesis II

Identifier: PWY-6466
Synonyms: vitamin B6 biosynthesis
Pathway class: Vitamin B6 Biosynthesis
Linked pathways: pyridoxal 5'-phosphate -> 4-amino-2-methyl-5-diphosphomethylpyrimidine biosynthesis II; D-glyceraldehyde 3-phosphate -> Glycolysis; D-ribose 5-phosphate -> pentose phosphate pathway (non-oxidative branch); L-glutamine -> L-glutamine biosynthesis I
Evidence in the reference record: experimental
References: PMID 20919991, 15771487, 16157873, 19523954, 14764090, 12271461, 12649274, 9791124

Summary (from the reference record of this pathway):
Pyridoxal-5'-phosphate (PLP, vitamin B6) is an essential cofactor in all living systems [PMID 7748903]. It plays an important role in amino acid and carbohydrate metabolism and has also been implicated in singlet oxygen resistance [PMID 11701851]. Some anaerobic bacteria, such as E. coli, synthsize pyridoxal 5'-phosphate from D-erythrose-4-phosphate and 1-deoxy-D-xylulose 5-phosphate in a multistep pathway, as described in pyridoxal 5'-phosphate biosynthesis I in MetaCyc. However, most bacteria, as well as archaebacteria, fungi, and plants synthesize PLP in a single complex reaction, as described in here. The reaction is catalyzed by the pyridoxal 5'-phosphate synthase complex, a dimeric complex that includes two different subunits [PMID 16030023]. The glutamine hydrolase subunit (encoded by pdxT) catalyzes the hydrolysis of L-glutamine, producing L-glutamate and ammonia [PMID 14585832]. The ammonia is not released from the enzyme - instead, it is channeled to the active site of the synthase subunit (pdxS) by a 100Å tunnel. The synthase subunit (Pdx1, pdxS) condenses the ammonium with D-ribose-5-phosphate and D-glyceraldehyde-3-phosphate in a complex series of reactions and produces pyridoxal 5'-phosphate [PMID 18271580]. The purified proteins have been used in vitro in a reconstituted system [PMID 15771487], and a detailed model for the enzyme's mechanism has been suggested [PMID 17189272, 18271580, 18260082, 18516049].
